One subsystem of 2751154.3 (emmamglass/ProbioticsAndWomensHealth), a genome-scale metabolic model of Solibaculum mannosilyticum: 15 reactions and 11 genes.
The model file names no subsystems; reactions are grouped by the subsystem or pathway that their identifiers have in BiGG, VMH, KEGG or MetaCyc, so a group may be only a fragment of its pathway.
The model names genes by KEGG entries, such as glo:Glov_3480. These are probably homologs, not this organism's own genes.

- 2-C-methyl-D-erythritol2-4-cyclodiphosphate + CMP => 2-phospho-4--cytidine5-diphospho-2-C-methyl-D-erythritol in the cytosol. 2-C-methyl-D-erythritol 2,4-cyclodiphosphate synthase (EC 4.6.1.12), encoded by glo:Glov_3480.
- 4--cytidine5-diphospho-2-C-methyl-D-erythritol + ATP <=> ADP + H+ + 2-phospho-4--cytidine5-diphospho-2-C-methyl-D-erythritol in the cytosol. Cdp-Me Kinase (EC 2.7.1.148), encoded by cac:CA_C2902.
- 2-C-methyl-D-erythritol4-phosphate + NADP <=> NADPH + H+ + 1-deoxy-D-xylulose5-phosphate in the cytosol. 1-Deoxy-D-xylulose-5-phosphate isomeroreductase (EC 1.1.1.267), encoded by ruk:A4V00_16665.
- 2 H+ + 2-C-methyl-D-erythritol2-4-cyclodiphosphate + 2 Reducedferredoxin <=> H2O + 1-Hydroxy-2-methyl-2-butenyl 4-diphosphate + 2 Oxidizedferredoxin in the cytosol. (E)-4-hydroxy-3-methylbut-2-en-1-yl-diphosphate:oxidized ferredoxin (EC 1.17.7.1), encoded by ruj:E5Z56_11180.
- NADH + 1-Hydroxy-2-methyl-2-butenyl 4-diphosphate + H+ => NAD + DMAPP + H2O in the cytosol. (E)-4-hydroxy-3-methylbut-2-en-1-yl diphosphate reductase (EC 1.17.1.2), encoded by sth:STH1670 or tfr:BR63_04245.
- Isopentenyldiphosphate + DMAPP => PPi + H+ + Geranyldiphosphate in the cytosol. (2E,6E)-farnesyl diphosphate synthetase (EC 2.5.1.1), encoded by eha:Ethha_1212.
- Geranyldiphosphate + Isopentenyldiphosphate => PPi + H+ + Farnesyldiphosphate in the cytosol. (2E,6E)-farnesyl diphosphate synthase (EC 2.5.1.10), encoded by eha:Ethha_1212.
- Farnesyldiphosphate + 4 Isopentenyldiphosphate => all-trans-Heptaprenyl diphosphate + 4 PPi + 4 H+ in the cytosol. Heppp Synthase (EC 2.5.1.30), encoded by rbp:B6259_06225 or sth:STH903.
- Isopentenyldiphosphate + Farnesyldiphosphate => Geranylgeranyl diphosphate + PPi + H+ in the cytosol. Trans,Trans-Farnesyl-Diphosphate:Isopentenyl-Diphosphate Farnesyltranstransferase (EC 2.5.1.29), encoded by eha:Ethha_1212.
- Isopentenyldiphosphate <=> DMAPP in the cytosol. Isopentenylpyrophosphate Isomerase (EC 5.3.3.2), encoded by ment:CS528_02650.
- NADPH + H+ + 1-Hydroxy-2-methyl-2-butenyl 4-diphosphate => Isopentenyldiphosphate + H2O + NADP in the cytosol. (E)-4-hydroxy-3-methylbut-2-en-1-yl diphosphate reductase (EC 1.17.1.2), encoded by sth:STH1670 or tfr:BR63_04245.
- trans,trans,cis-Geranylgeranyl diphosphate + 7 Isopentenyldiphosphate => 7 PPi + 7 H+ + Bactoprenyl diphosphate in the cytosol. Di-Trans,Poly-Cis-Decaprenyl-Diphosphate:Isopentenyl-Diphosphate (EC 2.5.1.31), encoded by ccel:CCDG5_1648.
- ATP + H+ + Isopentenyl phosphate <=> ADP + Isopentenyldiphosphate in the cytosol. Isopentenyl Phosphate Kinase (EC 2.7.4.-, 2.7.4.26), no gene assigned.
- Mevalonic acid + 2 NADP + CoA <=> HMG-CoA + 2 NADPH + 2 H+ in the cytosol. (R)-Mevalonate:NADP+ oxidoreductase (CoA acylating) (EC 1.1.1.34), no gene assigned.
- ATP + Mevalonic acid <=> 5-phosphomevalonate + ADP + H+ in the cytosol. ATP:(R)-mevalonate 5-phosphotransferase (EC 2.7.1.36), no gene assigned.

Genes: sth:STH1670, tfr:BR63_04245, rbp:B6259_06225, sth:STH903, glo:Glov_3480, cac:CA_C2902, eha:Ethha_1212, ruk:A4V00_16665, ment:CS528_02650, ccel:CCDG5_1648, ruj:E5Z56_11180

Subsystem: Terpenoid backbone biosynthesis